# Oxidative phosphorylation - Burkholderia aenigmatica
KEGG pathway baen00190
Organism: Burkholderia aenigmatica (Prokaryotes > Bacteria > Betaproteobacteria > Burkholderia)
The steps and any description are KEGG's general ones. This genome's genes are matched to them by orthology.
Class: Metabolism > Energy metabolism

[Reactions]
* Succinate + Quinone => Fumarate + Hydroquinone. Quinone + Succinate <=> Hydroquinone + Fumarate (R02164, EC 1.3.5.1). Catalysed by succinate dehydrogenase flavoprotein subunit: sdhA (L3V59_34645); succinate dehydrogenase iron-sulfur subunit: L3V59_34650, L3V59_43945; succinate dehydrogenase cytochrome b subunit: sdhC (L3V59_34635); succinate dehydrogenase membrane anchor subunit: sdhD (L3V59_34640).
* Ubiquinone + NADH + H+ => Ubiquinol + NAD+. Ubiquinone + NADH + H+ + 4 H+ <=> Ubiquinol + NAD+ + 4 H+ (R11945, EC 7.1.1.2). Catalysed by NADH-quinone oxidoreductase subunit A: L3V59_13185; NADH-quinone oxidoreductase subunit B: L3V59_13180; NADH-quinone oxidoreductase subunit C: L3V59_13175; NADH-quinone oxidoreductase subunit D: L3V59_13170; NADH-quinone oxidoreductase subunit E: nuoE (L3V59_13165); NADH-quinone oxidoreductase subunit F: nuoF (L3V59_13160); NADH-quinone oxidoreductase subunit G: nuoG (L3V59_13155); NADH-quinone oxidoreductase subunit H: nuoH (L3V59_13150); NADH-quinone oxidoreductase subunit I: nuoI (L3V59_13145); NADH-quinone oxidoreductase subunit J: L3V59_13140; NADH-quinone oxidoreductase subunit K: nuoK (L3V59_13135); NADH-quinone oxidoreductase subunit L: nuoL (L3V59_13130); NADH-quinone oxidoreductase subunit M: L3V59_11850, L3V59_13125; NADH-quinone oxidoreductase subunit N: nuoN (L3V59_36415), nuoN (L3V59_13120).

[Other genes on the map]
* L3V59_30290: NAD(P)/FAD-dependent oxidoreductase [K03885; EC 1.6.5.9]
* L3V59_30500: NAD(P)/FAD-dependent oxidoreductase [K03885; EC 1.6.5.9]
* L3V59_34330: NAD(P)/FAD-dependent oxidoreductase [K03885; EC 1.6.5.9]
* L3V59_05820: NAD(P)/FAD-dependent oxidoreductase [K03885; EC 1.6.5.9]
* L3V59_23985: NAD(P)/FAD-dependent oxidoreductase [K03885; EC 1.6.5.9]
* petA (L3V59_01900): ubiquinol-cytochrome c reductase iron-sulfur subunit [K00411; EC 7.1.1.8]
* L3V59_01905: cytochrome bc complex cytochrome b subunit [K00412]
* L3V59_01910: cytochrome c1 [K00413]
* cyoE (L3V59_16300): heme o synthase [K02257; EC 2.5.1.141]
* cyoD (L3V59_11830): cytochrome o ubiquinol oxidase subunit IV [K02300]
* L3V59_40810: cytochrome C oxidase subunit IV family protein [K02277; EC 7.1.1.9]
* L3V59_40800: cytochrome c oxidase subunit 3 [K02276; EC 7.1.1.9]
* L3V59_40805: heme-copper oxidase subunit III family protein [K02276; EC 7.1.1.9]
* L3V59_16325: cytochrome c oxidase subunit 3 [K02276; EC 7.1.1.9]
* ctaD (L3V59_40795): cytochrome c oxidase subunit I [K02274; EC 7.1.1.9]
* L3V59_44000: b(o/a)3-type cytochrome-c oxidase subunit 1 [K02274; EC 7.1.1.9]
* ctaD (L3V59_16345): cytochrome c oxidase subunit I [K02274; EC 7.1.1.9]
* L3V59_40790: c-type cytochrome [K02275; EC 7.1.1.9]
* L3V59_43995: cytochrome C oxidase subunit II [K02275; EC 7.1.1.9]
* coxB (L3V59_16350): cytochrome c oxidase subunit II [K02275; EC 7.1.1.9]
* L3V59_16335: cytochrome c oxidase assembly protein [K02258]
* L3V59_16305: COX15/CtaA family protein [K02259; EC 1.17.99.9]
* cyoC (L3V59_11835): cytochrome o ubiquinol oxidase subunit III [K02299]
* cyoB (L3V59_11840): cytochrome o ubiquinol oxidase subunit I [K02298; EC 7.1.1.3]
* cyoA (L3V59_11845): ubiquinol oxidase subunit II [K02297; EC 7.1.1.3]
* L3V59_35670: cytochrome ubiquinol oxidase subunit I [K00425; EC 7.1.1.7]
* L3V59_16195: cytochrome ubiquinol oxidase subunit I [K00425; EC 7.1.1.7]
* L3V59_28320: cytochrome ubiquinol oxidase subunit I [K00425; EC 7.1.1.7]
* cydB (L3V59_35665): cytochrome d ubiquinol oxidase subunit II [K00426; EC 7.1.1.7]
* cydB (L3V59_16200): cytochrome d ubiquinol oxidase subunit II [K00426; EC 7.1.1.7]
* cydB (L3V59_28325): cytochrome d ubiquinol oxidase subunit II [K00426; EC 7.1.1.7]
* cydX (L3V59_09735): cytochrome bd-I oxidase subunit CydX [K00424; EC 7.1.1.7]
* cydX (L3V59_16205): cytochrome bd-I oxidase subunit CydX [K00424; EC 7.1.1.7]
* L3V59_01085: c-type cytochrome [K08738]
* L3V59_14260: c-type cytochrome [K08738]
* atpA (L3V59_00565): F0F1 ATP synthase subunit alpha [K02111; EC 7.1.2.2, 7.2.2.1]
* atpD (L3V59_00575): F0F1 ATP synthase subunit beta [K02112; EC 7.1.2.2, 7.2.2.1]
* atpG (L3V59_00570): F0F1 ATP synthase subunit gamma [K02115]
* atpG (L3V59_24690): ATP synthase F1 subunit gamma [K02115]
* L3V59_00560: F0F1 ATP synthase subunit delta [K02113]
* L3V59_00580: F0F1 ATP synthase subunit epsilon [K02114]
* atpC (L3V59_24695): ATP synthase F1 subunit epsilon [K02114]
* atpB (L3V59_00545): F0F1 ATP synthase subunit A [K02108]
* L3V59_00555: F0F1 ATP synthase subunit B [K02109]
* atpE (L3V59_00550): F0F1 ATP synthase subunit C [K02110]
* ppa (L3V59_14020): inorganic diphosphatase [K01507; EC 3.6.1.1]
* ppk1 (L3V59_07005): polyphosphate kinase 1 [K00937; EC 2.7.4.1]
* ppk2 (L3V59_19625): polyphosphate kinase 2 [K22468; EC 2.7.4.34]

[Modules complete in this genome]
* Cytochrome bd ubiquinol oxidase (M00153)
* NADH:quinone oxidoreductase, prokaryotes (M00144)
* Succinate dehydrogenase, prokaryotes (M00149)
* Cytochrome bc1 complex respiratory unit (M00151)
* Cytochrome c oxidase, prokaryotes (M00155)
* Cytochrome o ubiquinol oxidase (M00417)
* F-type ATPase, prokaryotes and chloroplasts (M00157)
